CTP biosynthesis via salvage pathway in Natronincola peptidivorans

Class: Pyrimidine metabolism. Proteins placed by automatic annotation (unreviewed entries).

Sub-pathway: CTP from cytidine
Step 1 of 3: uridine/cytidine kinase (EC 2.7.1.48). Genes: udk (SAMN05660297_00369, A0A1H9YRM2)
  cytidine + ATP = CMP + ADP + H(+) [RHEA:24674]
  uridine + ATP = UMP + ADP + H(+) [RHEA:16825]
